Coenzyme A biosynthesis in Phytoactinopolyspora halotolerans

Class: Cofactor biosynthesis. Proteins placed by automatic annotation (unreviewed entries).

Sub-pathway: CoA from (R)-pantothenate
Step 1 of 5: pantothenate kinase (EC 2.7.1.33). Genes: coaX (G1H10_01580, A0A6L9S1H7), coaA (G1H10_08255, A0A6L9S6I7)
  (R)-pantothenate + ATP = (R)-4'-phosphopantothenate + ADP + H(+) [RHEA:16373]
Step 3 of 5: phosphopantothenoylcysteine decarboxylase (EC 4.1.1.36); phosphopantothenate--cysteine ligase (CTP) (EC 6.3.2.5). Genes: coaBC (G1H10_28220, A0A6L9SI96)
  N-[(R)-4-phosphopantothenoyl]-L-cysteine + H(+) = (R)-4'-phosphopantetheine + CO2 [RHEA:16793]
  (R)-4'-phosphopantothenate + L-cysteine + CTP = N-[(R)-4-phosphopantothenoyl]-L-cysteine + CMP + diphosphate + H(+) [RHEA:19397]
Step 4 of 5: pantetheine-phosphate adenylyltransferase (EC 2.7.7.3). Genes: coaD (G1H10_26045, A0A6L9SG84)
  (R)-4'-phosphopantetheine + ATP + H(+) = 3'-dephospho-CoA + diphosphate [RHEA:19801]
Step 5 of 5: dephospho-CoA kinase (EC 2.7.1.24). Genes: coaE (G1H10_18700, A0A6L9SAT7)
  3'-dephospho-CoA + ATP = ADP + CoA + H(+) [RHEA:18245]
